AGORA2 Microbacterium gubbeenense DSM 15944: Glycerophospholipid metabolism
Organism: Microbacterium gubbeenense DSM 15944
128 reactions and 17 genes.
Reactions are grouped by the subsystem they have in other AGORA2 strains.

reaction | equation | compartment | EC | gene rule | PMID
AGPAT120: 1-tetradecanoyl-sn-glycerol 3-phosphate O-acyltransferase (n-C12:0) | 1-acyl-sn-glycerol 3-phosphate(2-) + Dodecanoyl-ACP (n-C12:0ACP) => acyl carrier protein + 1,2-didodecanoyl-sn-glycerol 3-phosphate | cytoplasm | 2.3.1.51 | g.207197.CDS.120 or g.207197.CDS.2161 or g.207197.CDS.1306 | -
2MBCOATA: 2-methylbutanoyl-CoA[acyl-carrier-protein] transferase | 2-methylbutanoyl-CoA(4-) + acyl carrier protein <=> 2-methylbutanoyl-ACP,2-methylbutyryl-ACP + CoA | cytoplasm | 2.3.1.180 | g.207197.CDS.1641 | -
AIHPDCOATA: 14-methyl-hexa-decanoyl-ACP[acyl-carrier-protein] transferase | 14-methyl-hexa-decanoyl-ACP + CoA <=> acyl carrier protein + fa12coa,Anteiso-C17:0 CoA Anteisoheptadecanoyl-CoA | cytoplasm | 2.3.1.180 | g.207197.CDS.1641 | -
AIPDCOATA: 12-methyl-tetra-decanoyl-ACP[acyl-carrier-protein] transferase | 12-methyl-tetra-decanoyl-ACP + CoA <=> acyl carrier protein + fa4coa,Anteiso-C15:0 CoA Anteisopentadecanoyl-CoA | cytoplasm | 2.3.1.180 | g.207197.CDS.1641 | -
IBCOATA: 2-methylpropionyl-CoA[acyl-carrier-protein] transferase | acyl carrier protein + isobutyryl-CoA(4-) <=> 2-methylpropionyl-ACP,isobutyryl-ACP + CoA | cytoplasm | 2.3.1.180 | g.207197.CDS.1641 | -
IHDCOATA: 14-methyl-pentadecanoyl-ACP[acyl-carrier-protein] transferase | 14-methyl-pentadecanoyl-ACP + CoA <=> acyl carrier protein + fa6coa,Iso-C16:0 CoA Isohexadecanoyl-CoA | cytoplasm | 2.3.1.180 | g.207197.CDS.1641 | -
IHPDCOATA: 15-methyl-hexa-decanoyl-ACP[acyl-carrier-protein] transferase | 15-methyl-hexa-decanoyl-ACP + CoA <=> acyl carrier protein + fa11coa, Iso-C17:0 CoA Isoheptadecanoyl-CoA | cytoplasm | 2.3.1.180 | g.207197.CDS.1641 | -
IPDCOATA: 13-methyl-tetra-decanoyl-ACP[acyl-carrier-protein] transferase | 13-methyl-tetra-decanoyl-ACP + CoA <=> acyl carrier protein + fa3coa,Iso-C15:0 CoA Isopentadecanoyl-CoA | cytoplasm | 2.3.1.180 | g.207197.CDS.1641 | -
ITDCOATA: 12-methyl-tridecanoyl-ACP[acyl-carrier-protein] transferase | 12-methyl-tridecanoyl-ACP + CoA <=> acyl carrier protein + fa1coa,Iso-C14:0 CoA Isotetradecanoyl-CoA | cytoplasm | 2.3.1.180 | g.207197.CDS.1641 | -
IVCOATA: 3-methylbutanoyl-CoA[acyl-carrier-protein] transferase | acyl carrier protein + Isovaleryl-CoA <=> 3-methylbutanoyl-ACP,isovaleryl-ACP + CoA | cytoplasm | 2.3.1.180 | g.207197.CDS.1641 | -
PMTCOATA: hexadecanoyl-ACP[acyl-carrier-protein] transferase | CoA + Palmitoyl-ACP (n-C16:0ACP) <=> acyl carrier protein + Palmitoyl-CoA (n-C16:0CoA) | cytoplasm | 2.3.1.180 | g.207197.CDS.1641 | -
STCOATA: stearyl-ACP[acyl-carrier-protein] transferase | CoA + Octadecanoyl-ACP (n-C18:0ACP) <=> acyl carrier protein + Stearoyl-CoA (n-C18:0CoA) | cytoplasm | 2.3.1.180 | g.207197.CDS.1641 | -
TDCOATA: tetradecanoyl-ACP[acyl-carrier-protein] transferase | CoA + Myristoyl-ACP (n-C14:0ACP) <=> acyl carrier protein + Tetradecanoyl-CoA (n-C14:0CoA) | cytoplasm | 2.3.1.180 | g.207197.CDS.1641 | -
ACOAAGPAT140: myristoyl-1-acylglycerol-3-phosphate O-acyltransferase | 1-tetradecanoyl-sn-glycerol 3-phosphate + Tetradecanoyl-CoA (n-C14:0CoA) => CoA + 1,2-ditetradecanoyl-sn-glycerol 3-phosphate | cytoplasm | 2.3.1.51 | g.207197.CDS.1306 or g.207197.CDS.2161 or g.207197.CDS.120 | -
DASYN140: CDP-diacylglycerol synthetase (n-C14:0) | CTP + H+ + 1,2-ditetradecanoyl-sn-glycerol 3-phosphate => CDP-1,2-ditetradecanoylglycerol + Diphosphate | cytoplasm | 2.7.7.41 | g.207197.CDS.1065 | -
PGSA140: Phosphatidylglycerol synthase (n-C14:0) | CDP-1,2-ditetradecanoylglycerol + Glycerol 3-phosphate => CMP + H+ + Phosphatidylglycerophosphate (ditetradecanoyl, n-C14:0) | cytoplasm | 2.7.8.5 | g.207197.CDS.750 | -
ACOAAGPAT180: stearoyl-1-acylglycerol-3-phosphate O-acyltransferase | 1-octadecanoyl-sn-glycerol 3-phosphate + Stearoyl-CoA (n-C18:0CoA) => CoA + 1,2-dioctadecanoyl-sn-glycerol 3-phosphate | cytoplasm | 2.3.1.51 | g.207197.CDS.2161 or g.207197.CDS.120 or g.207197.CDS.1306 | -
DASYN180: CDP-diacylglycerol synthetase (n-C18:0) | CTP + H+ + 1,2-dioctadecanoyl-sn-glycerol 3-phosphate => CDP-1,2-dioctadecanoylglycerol + Diphosphate | cytoplasm | 2.7.7.41 | g.207197.CDS.1065 | -
PGSA180: Phosphatidylglycerol synthase (n-C18:0) | CDP-1,2-dioctadecanoylglycerol + Glycerol 3-phosphate => CMP + H+ + Phosphatidylglycerophosphate (dioctadecanoyl, n-C18:0) | cytoplasm | 2.7.8.5 | g.207197.CDS.750 | -
PGPP180: phosphatidylglycerol phosphate phosphatase (n-C18:0) | H2O + Phosphatidylglycerophosphate (dioctadecanoyl, n-C18:0) => Phosphatidylglycerol (dioctadecanoyl, n-C18:0) + phosphate | cytoplasm | 3.1.3.27 | - | -
CLPNS180: stearoyl-cardiolipin synthase | 2 Phosphatidylglycerol (dioctadecanoyl, n-C18:0) <=> cardiolipin (tetraoctadecanoyl, n-C18:0) + Glycerol | cytoplasm | 2.7.8.- | g.207197.CDS.2666 | -
CLPNS140: myristoyl-cardiolipin synthase | 2 Phosphatidylglycerol (ditetradecanoyl, n-C14:0) <=> cardiolipin (tetratetradecanoyl, n-C14:0) + Glycerol | cytoplasm | 2.7.8.- | g.207197.CDS.2666 | -
CLPNS160: palmitoyl-cardiolipin synthase | 2 Phosphatidylglycerol (dihexadecanoyl, n-C16:0) <=> cardiolipin (tetrahexadecanoyl, n-C16:0) + Glycerol | cytoplasm | 2.7.8.- | g.207197.CDS.2666 | -
CLPNSAI15: anteisopentadecanoyl-cardiolipin synthase | 2 Phosphatidylglycerol (12-methyl-tetradecanoyl, anteiso-C15) <=> cardiolipin (12-methyl-tetradecanoyl, anteiso-C15) + Glycerol | cytoplasm | 2.7.8.- | g.207197.CDS.2666 | -
CLPNSAI17: anteisoheptadecanoyl-cardiolipin synthase | 2 Phosphatidylglycerol (14-methyl-hexadecanoyl, anteiso-C17) <=> cardiolipin (14-methyl-hexadecanoyl, anteiso-C17) + Glycerol | cytoplasm | 2.7.8.- | g.207197.CDS.2666 | -
CLPNSI14: isotetradecanoyl-cardiolipin synthase | 2 Phosphatidylglycerol (12-methyltridecanoyl, iso-C14) <=> cardiolipin (12-methyl-tridecanoyl, iso-C14) + Glycerol | cytoplasm | 2.7.8.- | g.207197.CDS.2666 | -
CLPNSI15: isopentadecanoyl-cardiolipin synthase | 2 Phosphatidylglycerol (13-methyltetradecanoyl, iso-C15) <=> cardiolipin (13-methyl-tetradecanoyl, iso-C15) + Glycerol | cytoplasm | 2.7.8.- | g.207197.CDS.2666 | -
CLPNSI16: isohexadecanoyl-cardiolipin synthase | 2 Phosphatidylglycerol (14-methylpentadecanoyl, iso-C16) <=> cardiolipin (14-methyl-pentadecanoyl, iso-C16) + Glycerol | cytoplasm | 2.7.8.- | g.207197.CDS.2666 | -
CLPNSI17: isoheptadecanoyl-cardiolipin synthase | 2 Phosphatidylglycerol (15-methyl-hexadecanoyl, iso-C17) <=> cardiolipin (15-methyl-hexadecanoyl, iso-C17) + Glycerol | cytoplasm | 2.7.8.- | g.207197.CDS.2666 | -
GLYK: Glycerol Kinase | ATP + Glycerol => ADP + Glycerol 3-phosphate + H+ | cytoplasm | 2.7.1.30 | g.207197.CDS.953 | -
G3PAT180: glycerol-3-phosphate acyltransferase (C18:0) | Glycerol 3-phosphate + Octadecanoyl-ACP (n-C18:0ACP) => 1-octadecanoyl-sn-glycerol 3-phosphate + acyl carrier protein | cytoplasm | 2.3.1.15 | - | -
AGPAT180: 1-octadecanoyl-sn-glycerol 3-phosphate O-acyltransferase (n-C18:0) | 1-octadecanoyl-sn-glycerol 3-phosphate + Octadecanoyl-ACP (n-C18:0ACP) => acyl carrier protein + 1,2-dioctadecanoyl-sn-glycerol 3-phosphate | cytoplasm | 2.3.1.51 | g.207197.CDS.120 or g.207197.CDS.2161 or g.207197.CDS.1306 | -
LPLIPAL1A180: Lysophospholipase L1 (2-acylglycerophosphotidate, n-C18:0) | 1-octadecanoyl-sn-glycerol 3-phosphate + H2O => Glycerol 3-phosphate + H+ + octadecanoate (n-C18:0) | cytoplasm | 3.1.1.5 | g.207197.CDS.1298 or g.207197.CDS.2126 | -
G3PATAI17: anteisoheptadecanoyl-glycerol-3-phosphate O-acyltransferase | fa12coa,Anteiso-C17:0 CoA Anteisoheptadecanoyl-CoA + Glycerol 3-phosphate => 1-anteisoheptadecanoyl-sn-glycerol 3-phosphate (14-methyl-hexadecanoyl, anteiso-C17) + CoA | cytoplasm | 2.3.1.15 | - | -
ACOAAGPATAI17: anteisoheptadecanoyl-1-acylglycerol-3-phosphate O-acyltransferase | 1-anteisoheptadecanoyl-sn-glycerol 3-phosphate (14-methyl-hexadecanoyl, anteiso-C17) + fa12coa,Anteiso-C17:0 CoA Anteisoheptadecanoyl-CoA => CoA + 1,2-dianteisoheptadecanoyl-sn-glycerol 3-phosphate (14-methyl-hexadecanoyl, anteiso-C17) | cytoplasm | 2.3.1.51 | g.207197.CDS.120 or g.207197.CDS.2161 or g.207197.CDS.1306 | -
DASYNAI17: anteisoheptadecanoyl-phosphatidate cytidylyltransferase | CTP + H+ + 1,2-dianteisoheptadecanoyl-sn-glycerol 3-phosphate (14-methyl-hexadecanoyl, anteiso-C17) => CDP-1,2-dianteisoheptadecanoylglycerol (14-methyl-hexadecanoyl, anteiso-C17) + Diphosphate | cytoplasm | 2.7.7.41 | g.207197.CDS.1065 | -
PGSAAI17: anteisoheptadecanoyl-CDPdiacylglycerolsn-glycerol-3-phosphate 3-phosphatidyltransferase | CDP-1,2-dianteisoheptadecanoylglycerol (14-methyl-hexadecanoyl, anteiso-C17) + Glycerol 3-phosphate => CMP + H+ + Phosphatidylglycerophosphate (14-methyl-hexadecanoyl, anteiso-C17) | cytoplasm | 2.7.8.5 | g.207197.CDS.750 | -
PGPPAI17: anteisoheptadecanoyl-Phosphatidylglycerophosphate phosphohydrolase | H2O + Phosphatidylglycerophosphate (14-methyl-hexadecanoyl, anteiso-C17) => Phosphatidylglycerol (14-methyl-hexadecanoyl, anteiso-C17) + phosphate | cytoplasm | 3.1.3.27 | - | -
PSSAAI17: anteisoheptadecanoyl-CDPdiacylglycerol-serine O-phosphatidyltransferase | CDP-1,2-dianteisoheptadecanoylglycerol (14-methyl-hexadecanoyl, anteiso-C17) + L-serine => CMP + H+ + Phosphatidylserine (14-methyl-hexadecanoyl, anteiso-C17) | cytoplasm | 2.7.8.8 | - | -
PSDAI17: anteisoheptadecanoyl-phosphatidylserine decarboxylase | H+ + Phosphatidylserine (14-methyl-hexadecanoyl, anteiso-C17) => CO2 + Phosphatidylethanolamine (14-methyl-hexadecanoyl, anteiso-C17) | cytoplasm | 4.1.1.65 | - | -
G3PATI17: isoheptadecanoyl-glycerol-3-phosphate O-acyltransferase | Glycerol 3-phosphate + fa11coa, Iso-C17:0 CoA Isoheptadecanoyl-CoA => 1-isoheptadecanoyl-sn-glycerol 3-phosphate (15-methyl-hexadecanoyl, iso-C17) + CoA | cytoplasm | 2.3.1.15 | - | -
ACOAAGPATI17: isoheptadecanoyl-1-acylglycerol-3-phosphate O-acyltransferase | 1-isoheptadecanoyl-sn-glycerol 3-phosphate (15-methyl-hexadecanoyl, iso-C17) + fa11coa, Iso-C17:0 CoA Isoheptadecanoyl-CoA => CoA + 1,2-diisoheptadecanoyl-sn-glycerol 3-phosphate (15-methyl-hexadecanoyl, iso-C17) | cytoplasm | 2.3.1.51 | g.207197.CDS.1306 or g.207197.CDS.2161 or g.207197.CDS.120 | -
DASYNI17: isoheptadecanoyl-phosphatidate cytidylyltransferase | CTP + H+ + 1,2-diisoheptadecanoyl-sn-glycerol 3-phosphate (15-methyl-hexadecanoyl, iso-C17) => CDP-1,2-diisoheptadecanoylglycerol (15-methyl-hexadecanoyl, iso-C17) + Diphosphate | cytoplasm | 2.7.7.41 | g.207197.CDS.1065 | -
PGSAI17: isoheptadecanoyl-CDPdiacylglycerolsn-glycerol-3-phosphate 3-phosphatidyltransferase | CDP-1,2-diisoheptadecanoylglycerol (15-methyl-hexadecanoyl, iso-C17) + Glycerol 3-phosphate => CMP + H+ + Phosphatidylglycerophosphate (15-methyl-hexadecanoyl, iso-C17) | cytoplasm | 2.7.8.5 | g.207197.CDS.750 | -
PGPPI17: isoheptadecanoyl-Phosphatidylglycerophosphate phosphohydrolase | H2O + Phosphatidylglycerophosphate (15-methyl-hexadecanoyl, iso-C17) => Phosphatidylglycerol (15-methyl-hexadecanoyl, iso-C17) + phosphate | cytoplasm | 3.1.3.27 | - | -
PSSAI17: isoheptadecanoyl-CDPdiacylglycerol-serine O-phosphatidyltransferase | CDP-1,2-diisoheptadecanoylglycerol (15-methyl-hexadecanoyl, iso-C17) + L-serine => CMP + H+ + Phosphatidylserine (15-methyl-hexadecanoyl, iso-C17) | cytoplasm | 2.7.8.8 | - | -
PSDI17: isoheptadecanoyl-phosphatidylserine decarboxylase | H+ + Phosphatidylserine (15-methyl-hexadecanoyl, iso-C17) => CO2 + Phosphatidylethanolamine (15-methyl-hexadecanoyl, iso-C17) | cytoplasm | 4.1.1.65 | - | -
G3PCT: glycerol-3-phosphate cytidylyltransferase | CTP + Glycerol 3-phosphate + H+ => CDPglycerol + Diphosphate | cytoplasm | 2.7.7.39 | - | -
G3PD1: Glycerol-3-Phosphate Dehydrogenase (NAD) | Glycerol 3-phosphate + NAD+ <=> Dihydroxyacetone phosphate + H+ + NADH | cytoplasm | 1.1.1.94 | g.207197.CDS.205 or g.207197.CDS.205 | -
ALKP: Alkaline Phosphatase | Dihydroxyacetone phosphate + H2O => glycerone + phosphate | cytoplasm | 3.1.3.1 | g.207197.CDS.446 | -
DHAK: dihydroxyacetone kinase | ATP + glycerone => ADP + Dihydroxyacetone phosphate + H+ | cytoplasm | 2.7.1.29 | g.207197.CDS.1786 | -
G3PD2: glycerol-3-phosphate dehydrogenase (NADP) | Glycerol 3-phosphate + NADP+ => Dihydroxyacetone phosphate + H+ + NADPH | cytoplasm | 1.1.1.94 | g.207197.CDS.205 or g.207197.CDS.205 | -
G3PD8i: glycerol 3 phosphate dehydrogenase FAD irreversible | FAD + Glycerol 3-phosphate => Dihydroxyacetone phosphate + FADH2 | cytoplasm | - | g.207197.CDS.492 | -
PGSA120: Phosphatidylglycerol synthase (n-C12:0) | CDP-1,2-didodecanoylglycerol + Glycerol 3-phosphate => CMP + H+ + Phosphatidylglycerophosphate (didodecanoyl, n-C12:0) | cytoplasm | 2.7.8.5 | g.207197.CDS.750 | -
PGSA141: Phosphatidylglycerol synthase (n-C14:1) | CDP-1,2-ditetradec-7-enoylglycerol + Glycerol 3-phosphate => CMP + H+ + Phosphatidylglycerophosphate (ditetradec-7-enoyl, n-C14:1) | cytoplasm | 2.7.8.5 | g.207197.CDS.750 | -
PGSA160: Phosphatidylglycerol synthase (n-C16:0) | CDP-1,2-dihexadecanoylglycerol + Glycerol 3-phosphate => CMP + H+ + Phosphatidylglycerophosphate (dihexadecanoyl, n-C16:0) | cytoplasm | 2.7.8.5 | g.207197.CDS.750 | -
PGSA161: Phosphatidylglycerol synthase (n-C16:1) | CDP-1,2-dihexadec-9-enoylglycerol + Glycerol 3-phosphate => CMP + H+ + Phosphatidylglycerophosphate (dihexadec-9-enoyl, n-C16:1) | cytoplasm | 2.7.8.5 | g.207197.CDS.750 | -
PGSA181: Phosphatidylglycerol synthase (n-C18:1) | CDP-1,2-dioctadec-11-enoylglycerol + Glycerol 3-phosphate => CMP + H+ + Phosphatidylglycerophosphate (dioctadec-11-enoyl, n-C18:1) | cytoplasm | 2.7.8.5 | g.207197.CDS.750 | -
PGSAAI15: anteisopentadecanoyl-CDPdiacylglycerolsn-glycerol-3-phosphate 3-phosphatidyltransferase | CDP-1,2-dianteisopentadecanoylglycerol (12-methyl-tetradecanoyl, anteiso-C15) + Glycerol 3-phosphate => CMP + H+ + Phosphatidylglycerophosphate (12-methyl-tetradecanoyl, anteiso-C15) | cytoplasm | 2.7.8.5 | g.207197.CDS.750 | -
PGSAI14: isotetradecanoyl-CDPdiacylglycerolsn-glycerol-3-phosphate 3-phosphatidyltransferase | CDP-1,2-diisotetradecanoylglycerol (12-methyl-tridecanoyl, iso-C14) + Glycerol 3-phosphate => CMP + H+ + Phosphatidylglycerophosphate (12-methyltridecanoyl, iso-C14) | cytoplasm | 2.7.8.5 | g.207197.CDS.750 | -
PGSAI15: isopentadecanoyl-CDPdiacylglycerolsn-glycerol-3-phosphate 3-phosphatidyltransferase | CDP-1,2-diisopentadecanoylglycerol (13-methyl-tetradecanoyl, iso-C15) + Glycerol 3-phosphate => CMP + H+ + Phosphatidylglycerophosphate (13-methyltetradecanoyl, iso-C15) | cytoplasm | 2.7.8.5 | g.207197.CDS.750 | -
PGSAI16: isohexadecanoyl-CDPdiacylglycerolsn-glycerol-3-phosphate 3-phosphatidyltransferase | CDP-1,2-diisohexadecanoylglycerol (14-methyl-pentadecanoyl, iso-C16) + Glycerol 3-phosphate => CMP + H+ + Phosphatidylglycerophosphate (14-methylpentadecanoyl, iso-C16) | cytoplasm | 2.7.8.5 | g.207197.CDS.750 | -
PSSA180: Phosphatidylserine syntase (n-C18:0) | CDP-1,2-dioctadecanoylglycerol + L-serine => CMP + H+ + phosphatidylserine (dioctadecanoyl, n-C18:0) | cytoplasm | 2.7.8.8 | - | -
PSD180: Phosphatidylserine decarboxylase (n-C18:0) | H+ + phosphatidylserine (dioctadecanoyl, n-C18:0) => CO2 + phosphatidylethanolamine (dioctadecanoyl, n-C18:0) | cytoplasm | 4.1.1.65 | - | -
ACOAAGPAT160: palmitoyl-1-acylglycerol-3-phosphate O-acyltransferase | 1-hexadecanoyl-sn-glycerol 3-phosphate + Palmitoyl-CoA (n-C16:0CoA) => CoA + 1,2-dihexadecanoyl-sn-glycerol 3-phosphate | cytoplasm | 2.3.1.51 | g.207197.CDS.1306 or g.207197.CDS.120 or g.207197.CDS.2161 | -
DASYN160: CDP-diacylglycerol synthetase (n-C16:0) | CTP + H+ + 1,2-dihexadecanoyl-sn-glycerol 3-phosphate => CDP-1,2-dihexadecanoylglycerol + Diphosphate | cytoplasm | 2.7.7.41 | g.207197.CDS.1065 | -
ACOAAGPATI14: isotetradecanoyl-1-acylglycerol-3-phosphate O-acyltransferase | 1-isotetradecanoyl-sn-glycerol 3-phosphate (12-methyl-tridecanoyl, iso-C14) + fa1coa,Iso-C14:0 CoA Isotetradecanoyl-CoA => CoA + H+ + 1,2-diisotetradecanoyl-sn-glycerol 3-phosphate (12-methyl-tridecanoyl, iso-C14) | cytoplasm | 2.3.1.51 | g.207197.CDS.120 or g.207197.CDS.2161 or g.207197.CDS.1306 | -
DASYNI14: isotetradecanoyl-phosphatidate cytidylyltransferase | CTP + H+ + 1,2-diisotetradecanoyl-sn-glycerol 3-phosphate (12-methyl-tridecanoyl, iso-C14) => CDP-1,2-diisotetradecanoylglycerol (12-methyl-tridecanoyl, iso-C14) + Diphosphate | cytoplasm | 2.7.7.41 | g.207197.CDS.1065 | -
ACOAAGPATI15: isopentadecanoyl-1-acylglycerol-3-phosphate O-acyltransferase | 1-isopentadecanoyl-sn-glycerol 3-phosphate (13-methyl-tetradecanoyl, iso-C15) + fa3coa,Iso-C15:0 CoA Isopentadecanoyl-CoA => CoA + H+ + 1,2-diisopentadecanoyl-sn-glycerol 3-phosphate (13-methyl-tetradecanoyl, iso-C15) | cytoplasm | 2.3.1.51 | g.207197.CDS.2161 or g.207197.CDS.120 or g.207197.CDS.1306 | -
DASYNI15: isopentadecanoyl-phosphatidate cytidylyltransferase | CTP + H+ + 1,2-diisopentadecanoyl-sn-glycerol 3-phosphate (13-methyl-tetradecanoyl, iso-C15) => CDP-1,2-diisopentadecanoylglycerol (13-methyl-tetradecanoyl, iso-C15) + Diphosphate | cytoplasm | 2.7.7.41 | g.207197.CDS.1065 | -
ACOAAGPATI16: isohexadecanoyl-1-acylglycerol-3-phosphate O-acyltransferase | 1-isohexadecanoyl-sn-glycerol 3-phosphate (14-methyl-pentadecanoyl, iso-C16) + fa6coa,Iso-C16:0 CoA Isohexadecanoyl-CoA => CoA + H+ + 1,2-diisohexadecanoyl-sn-glycerol 3-phosphate (14-methyl-pentadecanoyl, iso-C16) | cytoplasm | 2.3.1.51 | g.207197.CDS.120 or g.207197.CDS.2161 or g.207197.CDS.1306 | -
DASYNI16: isohexadecanoyl-phosphatidate cytidylyltransferase | CTP + H+ + 1,2-diisohexadecanoyl-sn-glycerol 3-phosphate (14-methyl-pentadecanoyl, iso-C16) => CDP-1,2-diisohexadecanoylglycerol (14-methyl-pentadecanoyl, iso-C16) + Diphosphate | cytoplasm | 2.7.7.41 | g.207197.CDS.1065 | -
ACOAAGPATAI15: anteisopentadecanoyl-1-acylglycerol-3-phosphate O-acyltransferase | 1-anteisopentadecanoyl-sn-glycerol 3-phosphate (12-methyl-tetradecanoyl, anteiso-C15) + fa4coa,Anteiso-C15:0 CoA Anteisopentadecanoyl-CoA => CoA + H+ + 1,2-dianteisopentadecanoyl-sn-glycerol 3-phosphate (12-methyl-tetradecanoyl, anteiso-C15) | cytoplasm | 2.3.1.51 | g.207197.CDS.1306 or g.207197.CDS.120 or g.207197.CDS.2161 | -
DASYNAI15: anteisopentadecanoyl-phosphatidate cytidylyltransferase | CTP + H+ + 1,2-dianteisopentadecanoyl-sn-glycerol 3-phosphate (12-methyl-tetradecanoyl, anteiso-C15) => CDP-1,2-dianteisopentadecanoylglycerol (12-methyl-tetradecanoyl, anteiso-C15) + Diphosphate | cytoplasm | 2.7.7.41 | g.207197.CDS.1065 | -
DASYN120: CDP-diacylglycerol synthetase (n-C12:0) | CTP + H+ + 1,2-didodecanoyl-sn-glycerol 3-phosphate => CDP-1,2-didodecanoylglycerol + Diphosphate | cytoplasm | 2.7.7.41 | g.207197.CDS.1065 | -
AGPAT140: 1-tetradecanoyl-sn-glycerol 3-phosphate O-acyltransferase (n-C14:0) | 1-tetradecanoyl-sn-glycerol 3-phosphate + Myristoyl-ACP (n-C14:0ACP) => acyl carrier protein + 1,2-ditetradecanoyl-sn-glycerol 3-phosphate | cytoplasm | 2.3.1.51 | g.207197.CDS.1306 or g.207197.CDS.120 or g.207197.CDS.2161 | -
AGPAT141: 1-tetradec-7-enoyl-sn-glycerol 3-phosphate O-acyltransferase (n-C14:1) | 1-tetradec-7-enoyl-sn-glycerol 3-phosphate + cis-tetradec-7-enoyl-[acyl-carrier protein] (n-C14:1) => acyl carrier protein + 1,2-ditetradec-7-enoyl-sn-glycerol 3-phosphate | cytoplasm | 2.3.1.51 | g.207197.CDS.120 or g.207197.CDS.2161 or g.207197.CDS.1306 | -
DASYN141: CDP-diacylglycerol synthetase (n-C14:1) | CTP + H+ + 1,2-ditetradec-7-enoyl-sn-glycerol 3-phosphate => CDP-1,2-ditetradec-7-enoylglycerol + Diphosphate | cytoplasm | 2.7.7.41 | g.207197.CDS.1065 | -
AGPAT160: 1-hexadecanoyl-sn-glycerol 3-phosphate O-acyltransferase (n-C16:0) | 1-hexadecanoyl-sn-glycerol 3-phosphate + Palmitoyl-ACP (n-C16:0ACP) => acyl carrier protein + 1,2-dihexadecanoyl-sn-glycerol 3-phosphate | cytoplasm | 2.3.1.51 | g.207197.CDS.1306 or g.207197.CDS.120 or g.207197.CDS.2161 | -
AGPAT161: 1-hexadec-7-enoyl-sn-glycerol 3-phosphate O-acyltransferase (n-C16:1) | 1-hexadec-9-enoyl-sn-glycerol 3-phosphate + cis-hexadec-9-enoyl-[acyl-carrier protein] (n-C16:1) => acyl carrier protein + 1,2-dihexadec-9-enoyl-sn-glycerol 3-phosphate | cytoplasm | 2.3.1.51 | g.207197.CDS.120 or g.207197.CDS.2161 or g.207197.CDS.1306 | -
DASYN161: CDP-diacylglycerol synthetase (n-C16:1) | CTP + H+ + 1,2-dihexadec-9-enoyl-sn-glycerol 3-phosphate => CDP-1,2-dihexadec-9-enoylglycerol + Diphosphate | cytoplasm | 2.7.7.41 | g.207197.CDS.1065 | -
AGPAT181: 1-octadec-7-enoyl-sn-glycerol 3-phosphate O-acyltransferase (n-C18:1) | 1-octadec-11-enoyl-sn-glycerol 3-phosphate + cis-octadec-11-enoyl-[acyl-carrier protein] (n-C18:1) => acyl carrier protein + 1,2-dioctadec-11-enoyl-sn-glycerol 3-phosphate | cytoplasm | 2.3.1.51 | g.207197.CDS.120 or g.207197.CDS.2161 or g.207197.CDS.1306 | -
DASYN181: CDP-diacylglycerol synthetase (n-C18:1) | CTP + H+ + 1,2-dioctadec-11-enoyl-sn-glycerol 3-phosphate => CDP-1,2-dioctadec-11-enoylglycerol + Diphosphate | cytoplasm | 2.7.7.41 | g.207197.CDS.1065 | -
GPDDA1: Glycerophosphodiester Phosphodiesterase (Glycerophosphocholine) | sn-Glycero-3-phosphocholine + H2O => Choline + Glycerol 3-phosphate + H+ | cytoplasm | 3.1.4.2, 3.1.4.46 | g.207197.CDS.1358 or g.207197.CDS.938 | -
LPLIPAL1A120: Lysophospholipase L1 (2-acylglycerophosphotidate, n-C12:0) | 1-acyl-sn-glycerol 3-phosphate(2-) + H2O => laurate + Glycerol 3-phosphate + H+ | cytoplasm | 3.1.1.5 | g.207197.CDS.1298 or g.207197.CDS.2126 | -
LPLIPAL1A140: Lysophospholipase L1 (2-acylglycerophosphotidate, n-C14:0) | 1-tetradecanoyl-sn-glycerol 3-phosphate + H2O => Glycerol 3-phosphate + H+ + tetradecanoate (n-C14:0) | cytoplasm | 3.1.1.5 | g.207197.CDS.2126 or g.207197.CDS.1298 | -
LPLIPAL1A141: Lysophospholipase L1 (2-acylglycerophosphotidate, n-C14:1) | 1-tetradec-7-enoyl-sn-glycerol 3-phosphate + H2O => Glycerol 3-phosphate + H+ + tetradecenoate (n-C14:1) | cytoplasm | 3.1.1.5 | g.207197.CDS.1298 or g.207197.CDS.2126 | -
LPLIPAL1A160: Lysophospholipase L1 (2-acylglycerophosphotidate, n-C16:0) | 1-hexadecanoyl-sn-glycerol 3-phosphate + H2O => Glycerol 3-phosphate + H+ + Hexadecanoate (n-C16:0) | cytoplasm | 3.1.1.5 | g.207197.CDS.2126 or g.207197.CDS.1298 | -
LPLIPAL1A161: Lysophospholipase L1 (2-acylglycerophosphotidate, n-C16:1) | 1-hexadec-9-enoyl-sn-glycerol 3-phosphate + H2O => Glycerol 3-phosphate + H+ + Hexadecenoate (n-C16:1) | cytoplasm | 3.1.1.5 | g.207197.CDS.1298 or g.207197.CDS.2126 | -
LPLIPAL1A181: Lysophospholipase L1 (2-acylglycerophosphotidate, n-C18:1) | 1-octadec-11-enoyl-sn-glycerol 3-phosphate + H2O => Glycerol 3-phosphate + H+ + octadecenoate (n-C18:1) | cytoplasm | 3.1.1.5 | g.207197.CDS.2126 or g.207197.CDS.1298 | -
LPLIPAL1E120: Lysophospholipase L1 (2-acylglycerophosphoethanolamine, n-C12:0) | 1-Acyl-sn-glycero-3-phosphoethanolamine (n-C12:0) + H2O => laurate + sn-Glycero-3-phosphoethanolamine + H+ | cytoplasm | 3.1.1.5 | g.207197.CDS.2126 or g.207197.CDS.1298 | -
GPDDA2: Glycerophosphodiester phosphodiesterase (Glycerophosphoethanolamine) | sn-Glycero-3-phosphoethanolamine + H2O => Ethanolamine + Glycerol 3-phosphate + H+ | cytoplasm | 3.1.4.46 | g.207197.CDS.1358 or g.207197.CDS.938 | -
LPLIPAL1E140: Lysophospholipase L1 (2-acylglycerophosphoethanolamine, n-C14:0) | 1-Acyl-sn-glycero-3-phosphoethanolamine (n-C14:0) + H2O => sn-Glycero-3-phosphoethanolamine + H+ + tetradecanoate (n-C14:0) | cytoplasm | 3.1.1.5 | g.207197.CDS.1298 or g.207197.CDS.2126 | -
LPLIPAL1E141: Lysophospholipase L1 (2-acylglycerophosphoethanolamine, n-C14:1) | 1-Acyl-sn-glycero-3-phosphoethanolamine (n-C14:1) + H2O => sn-Glycero-3-phosphoethanolamine + H+ + tetradecenoate (n-C14:1) | cytoplasm | 3.1.1.5 | g.207197.CDS.2126 or g.207197.CDS.1298 | -
LPLIPAL1E160: Lysophospholipase L1 (2-acylglycerophosphoethanolamine, n-C16:0) | 1-Acyl-sn-glycero-3-phosphoethanolamine (n-C16:0) + H2O => sn-Glycero-3-phosphoethanolamine + H+ + Hexadecanoate (n-C16:0) | cytoplasm | 3.1.1.5 | g.207197.CDS.1298 or g.207197.CDS.2126 | -
LPLIPAL1E161: Lysophospholipase L1 (2-acylglycerophosphoethanolamine, n-C16:1) | 1-Acyl-sn-glycero-3-phosphoethanolamine (n-C16:1) + H2O => sn-Glycero-3-phosphoethanolamine + H+ + Hexadecenoate (n-C16:1) | cytoplasm | 3.1.1.5 | g.207197.CDS.1298 or g.207197.CDS.2126 | -
LPLIPAL1E180: Lysophospholipase L1 (2-acylglycerophosphoethanolamine, n-C18:0) | 1-Acyl-sn-glycero-3-phosphoethanolamine (n-C18:0) + H2O => sn-Glycero-3-phosphoethanolamine + H+ + octadecanoate (n-C18:0) | cytoplasm | 3.1.1.5 | g.207197.CDS.2126 or g.207197.CDS.1298 | -
LPLIPAL1E181: Lysophospholipase L1 (2-acylglycerophosphoethanolamine, n-C18:1) | 1-Acyl-sn-glycero-3-phosphoethanolamine (n-C18:1) + H2O => sn-Glycero-3-phosphoethanolamine + H+ + octadecenoate (n-C18:1) | cytoplasm | 3.1.1.5 | g.207197.CDS.2126 or g.207197.CDS.1298 | -
LPLIPAL1G120: Lysophospholipase L1 (2-acylglycerophosphoglycerol, n-C12:0) | 1-Acyl-sn-glycero-3-phosphoglycerol (n-C12:0) + H2O => laurate + Glycerophosphoglycerol + H+ | cytoplasm | 3.1.1.5 | g.207197.CDS.2126 or g.207197.CDS.1298 | -
GPDDA4: Glycerophosphodiester phosphodiesterase (Glycerophosphoglycerol) | Glycerophosphoglycerol + H2O => Glycerol 3-phosphate + Glycerol + H+ | cytoplasm | 3.1.4.46 | g.207197.CDS.938 or g.207197.CDS.1358 | -
LPLIPAL1G140: Lysophospholipase L1 (2-acylglycerophosphoglycerol, n-C14:0) | 1-Acyl-sn-glycero-3-phosphoglycerol (n-C14:0) + H2O => Glycerophosphoglycerol + H+ + tetradecanoate (n-C14:0) | cytoplasm | 3.1.1.5 | g.207197.CDS.1298 or g.207197.CDS.2126 | -
LPLIPAL1G141: Lysophospholipase L1 (2-acylglycerophosphoglycerol, n-C14:1) | 1-Acyl-sn-glycero-3-phosphoglycerol (n-C14:1) + H2O => Glycerophosphoglycerol + H+ + tetradecenoate (n-C14:1) | cytoplasm | 3.1.1.5 | g.207197.CDS.1298 or g.207197.CDS.2126 | -
LPLIPAL1G160: Lysophospholipase L1 (2-acylglycerophosphoglycerol, n-C16:0) | 1-Acyl-sn-glycero-3-phosphoglycerol (n-C16:0) + H2O => Glycerophosphoglycerol + H+ + Hexadecanoate (n-C16:0) | cytoplasm | 3.1.1.5 | g.207197.CDS.1298 or g.207197.CDS.2126 | -
LPLIPAL1G161: Lysophospholipase L1 (2-acylglycerophosphoglycerol, n-C16:1) | 1-Acyl-sn-glycero-3-phosphoglycerol (n-C16:1) + H2O => Glycerophosphoglycerol + H+ + Hexadecenoate (n-C16:1) | cytoplasm | 3.1.1.5 | g.207197.CDS.1298 or g.207197.CDS.2126 | -
LPLIPAL1G180: Lysophospholipase L1 (2-acylglycerophosphoglycerol, n-C18:0) | 1-Acyl-sn-glycero-3-phosphoglycerol (n-C18:0) + H2O => Glycerophosphoglycerol + H+ + octadecanoate (n-C18:0) | cytoplasm | 3.1.1.5 | g.207197.CDS.1298 or g.207197.CDS.2126 | -
LPLIPAL1G181: Lysophospholipase L1 (2-acylglycerophosphoglycerol, n-C18:1) | 1-Acyl-sn-glycero-3-phosphoglycerol (n-C18:1) + H2O => Glycerophosphoglycerol + H+ + octadecenoate (n-C18:1) | cytoplasm | 3.1.1.5 | g.207197.CDS.2126 or g.207197.CDS.1298 | -
LPLIPAL2A120: Lysophospholipase L2 (2-acylglycerophosphotidate, n-C12:0) | 2-dodecanoyl-sn-glycerol 3-phosphate + H2O => laurate + Glycerol 3-phosphate + 2 H+ | cytoplasm | 3.1.1.5 | g.207197.CDS.2126 or g.207197.CDS.1298 | -
LPLIPAL2A140: Lysophospholipase L2 (2-acylglycerophosphotidate, n-C14:0) | 2-tetradecanoyl-sn-glycerol 3-phosphate + H2O => Glycerol 3-phosphate + 2 H+ + tetradecanoate (n-C14:0) | cytoplasm | 3.1.1.5 | g.207197.CDS.2126 or g.207197.CDS.1298 | -
LPLIPAL2A141: Lysophospholipase L2 (2-acylglycerophosphotidate, n-C14:1) | 2-tetradec-7-enoyl-sn-glycerol 3-phosphate + H2O => Glycerol 3-phosphate + 2 H+ + tetradecenoate (n-C14:1) | cytoplasm | 3.1.1.5 | g.207197.CDS.2126 or g.207197.CDS.1298 | -
LPLIPAL2A160: Lysophospholipase L2 (2-acylglycerophosphotidate, n-C16:0) | 2-hexadecanoyl-sn-glycerol 3-phosphate + H2O => Glycerol 3-phosphate + 2 H+ + Hexadecanoate (n-C16:0) | cytoplasm | 3.1.1.5 | g.207197.CDS.2126 or g.207197.CDS.1298 | -
LPLIPAL2A161: Lysophospholipase L2 (2-acylglycerophosphotidate, n-C16:1) | 2-hexadec-9-enoyl-sn-glycerol 3-phosphate + H2O => Glycerol 3-phosphate + 2 H+ + Hexadecenoate (n-C16:1) | cytoplasm | 3.1.1.5 | g.207197.CDS.1298 or g.207197.CDS.2126 | -
LPLIPAL2A180: Lysophospholipase L2 (2-acylglycerophosphotidate, n-C18:0) | 2-octadecanoyl-sn-glycerol 3-phosphate + H2O => Glycerol 3-phosphate + 2 H+ + octadecanoate (n-C18:0) | cytoplasm | 3.1.1.5 | g.207197.CDS.1298 or g.207197.CDS.2126 | -
LPLIPAL2A181: Lysophospholipase L2 (2-acylglycerophosphotidate, n-C18:1) | 2-octadec-11-enoyl-sn-glycerol 3-phosphate + H2O => Glycerol 3-phosphate + 2 H+ + octadecenoate (n-C18:1) | cytoplasm | 3.1.1.5 | g.207197.CDS.2126 or g.207197.CDS.1298 | -
LPLIPAL2E120: Lysophospholipase L2 (2-acylglycerophosphoethanolamine, n-C12:0) | 2-Acyl-sn-glycero-3-phosphoethanolamine (n-C12:0) + H2O => laurate + sn-Glycero-3-phosphoethanolamine + H+ | cytoplasm | 3.1.1.5 | g.207197.CDS.2126 or g.207197.CDS.1298 | -
LPLIPAL2E140: Lysophospholipase L2 (2-acylglycerophosphoethanolamine, n-C14:0) | 2-Acyl-sn-glycero-3-phosphoethanolamine (n-C14:0) + H2O => sn-Glycero-3-phosphoethanolamine + H+ + tetradecanoate (n-C14:0) | cytoplasm | 3.1.1.5 | g.207197.CDS.1298 or g.207197.CDS.2126 | -
LPLIPAL2E141: Lysophospholipase L2 (2-acylglycerophosphoethanolamine, n-C14:1) | 2-Acyl-sn-glycero-3-phosphoethanolamine (n-C14:1) + H2O => sn-Glycero-3-phosphoethanolamine + H+ + tetradecenoate (n-C14:1) | cytoplasm | 3.1.1.5 | g.207197.CDS.2126 or g.207197.CDS.1298 | -
LPLIPAL2E160: Lysophospholipase L2 (2-acylglycerophosphoethanolamine, n-C16:0) | 2-Acyl-sn-glycero-3-phosphoethanolamine (n-C16:0) + H2O => sn-Glycero-3-phosphoethanolamine + H+ + Hexadecanoate (n-C16:0) | cytoplasm | 3.1.1.5 | g.207197.CDS.2126 or g.207197.CDS.1298 | -
LPLIPAL2E161: Lysophospholipase L2 (2-acylglycerophosphoethanolamine, n-C16:1) | 2-Acyl-sn-glycero-3-phosphoethanolamine (n-C16:1) + H2O => sn-Glycero-3-phosphoethanolamine + H+ + Hexadecenoate (n-C16:1) | cytoplasm | 3.1.1.5 | g.207197.CDS.1298 or g.207197.CDS.2126 | -
LPLIPAL2E180: Lysophospholipase L2 (2-acylglycerophosphoethanolamine, n-C18:0) | 2-Acyl-sn-glycero-3-phosphoethanolamine (n-C18:0) + H2O => sn-Glycero-3-phosphoethanolamine + H+ + octadecanoate (n-C18:0) | cytoplasm | 3.1.1.5 | g.207197.CDS.2126 or g.207197.CDS.1298 | -
LPLIPAL2E181: Lysophospholipase L2 (2-acylglycerophosphoethanolamine, n-C18:1) | 2-Acyl-sn-glycero-3-phosphoethanolamine (n-C18:1) + H2O => sn-Glycero-3-phosphoethanolamine + H+ + octadecenoate (n-C18:1) | cytoplasm | 3.1.1.5 | g.207197.CDS.2126 or g.207197.CDS.1298 | -
LPLIPAL2G120: Lysophospholipase L2 (2-acylglycerophosphoglycerol, n-C12:0) | 2-Acyl-sn-glycero-3-phosphoglycerol (n-C12:0) + H2O => laurate + Glycerophosphoglycerol + H+ | cytoplasm | 3.1.1.5 | g.207197.CDS.1298 or g.207197.CDS.2126 | -
LPLIPAL2G140: Lysophospholipase L2 (2-acylglycerophosphoglycerol, n-C14:0) | 2-Acyl-sn-glycero-3-phosphoglycerol (n-C14:0) + H2O => Glycerophosphoglycerol + H+ + tetradecanoate (n-C14:0) | cytoplasm | 3.1.1.5 | g.207197.CDS.1298 or g.207197.CDS.2126 | -
LPLIPAL2G141: Lysophospholipase L2 (2-acylglycerophosphoglycerol, n-C14:1) | 2-Acyl-sn-glycero-3-phosphoglycerol (n-C14:1) + H2O => Glycerophosphoglycerol + H+ + tetradecenoate (n-C14:1) | cytoplasm | 3.1.1.5 | g.207197.CDS.1298 or g.207197.CDS.2126 | -
LPLIPAL2G160: Lysophospholipase L2 (2-acylglycerophosphoglycerol, n-C16:0) | 2-Acyl-sn-glycero-3-phosphoglycerol (n-C16:0) + H2O => Glycerophosphoglycerol + H+ + Hexadecanoate (n-C16:0) | cytoplasm | 3.1.1.5 | g.207197.CDS.1298 or g.207197.CDS.2126 | -
LPLIPAL2G161: Lysophospholipase L2 (2-acylglycerophosphoglycerol, n-C16:1) | 2-Acyl-sn-glycero-3-phosphoglycerol (n-C16:1) + H2O => Glycerophosphoglycerol + H+ + Hexadecenoate (n-C16:1) | cytoplasm | 3.1.1.5 | g.207197.CDS.2126 or g.207197.CDS.1298 | -
LPLIPAL2G180: Lysophospholipase L2 (2-acylglycerophosphoglycerol, n-C18:0) | 2-Acyl-sn-glycero-3-phosphoglycerol (n-C18:0) + H2O => Glycerophosphoglycerol + H+ + octadecanoate (n-C18:0) | cytoplasm | 3.1.1.5 | g.207197.CDS.2126 or g.207197.CDS.1298 | -
LPLIPAL2G181: Lysophospholipase L2 (2-acylglycerophosphoglycerol, n-C18:1) | 2-Acyl-sn-glycero-3-phosphoglycerol (n-C18:1) + H2O => Glycerophosphoglycerol + H+ + octadecenoate (n-C18:1) | cytoplasm | 3.1.1.5 | g.207197.CDS.2126 or g.207197.CDS.1298 | -
PETHCT: Phosphoethanolamine Cytidyltransferase | CTP + O-phosphonatoethanaminium(1-) + H+ => CDP-ethanolamine(1-) + Diphosphate | cytoplasm | 2.7.7.14 | g.207197.CDS.2218 | -

Genes: g.207197.CDS.1641, g.207197.CDS.1306, g.207197.CDS.2161, g.207197.CDS.120, g.207197.CDS.446, g.207197.CDS.2666, g.207197.CDS.1065, g.207197.CDS.1786, g.207197.CDS.205, g.207197.CDS.492, g.207197.CDS.953, g.207197.CDS.1358, g.207197.CDS.938, g.207197.CDS.1298, g.207197.CDS.2126, g.207197.CDS.2218, g.207197.CDS.750